Organism: Mus musculus (translated from human by orthology)
Evidence: text mining, prediction, high-throughput screens or automatic expansion of pathway diagrams; not curated as such by hand

Text-mined or predicted regulation:
- Gli2 (Transcription activator GLI2) induces transcription of [this gene product] [TFactS, DoRothEA confidence D; PMID 14691458]
- Jun (Transcription factor Jun) induces transcription of [this gene product] [ExTRI, ReMap, DoRothEA confidence D; PMID 1417736]
- Sp1 induces transcription of [this gene product] [ExTRI; PMID 21554857]
- Sp3 (Transcription factor Sp3) induces transcription of [this gene product] [ExTRI; PMID 21554857]
- Transcription factors without a cited paper, each regulates transcription of [this gene product]: Atf3, Atf4, Cebpb, E2f7, Ehf, Elf3, Fosl1, Fosl2, Foxm1, Hhex, Hnf4g, Irf1, Jund, Klf6, Mnt, Nr1h2, Nr4a1, Prdm1, Prox1, Rxra, Smad3, Usf1, Vdr, Zbtb33, Zc3h8, Zfp273, Zfp457, Zfp58, Zfp595, Zfp708, Zfp738, Zfp85, Znf728 [ReMap, DoRothEA confidence D]; Cebpa, Epas1, Fos, Stat1, Tp53 [PAZAR, ReMap, DoRothEA confidence B]; Ctcf [ENCODE-distal, PAZAR, DoRothEA confidence D]; Ep300 [ENCODE-distal, ENCODE-proximal]; Esr1, Ets1, Foxa1, Gata2, Gata3, Hnf4a, Mitf, Tal1, Tfap2c [PAZAR, DoRothEA confidence D]; Nanog, Pou5f1 [ENCODE-distal]; Smad1 [RegNetwork, TRED, DoRothEA confidence D]; Tcf12 [ENCODE-distal, ReMap, DoRothEA confidence D]; Tead4, Twist1 [ARACNe-GTEx, ReMap, DoRothEA confidence C]

Target: Tgfbi
Identifier: P82198
Protein name: Transforming growth factor-beta-induced protein ig-h3